Fatty acid activation in Domibacillus tundrae PAMC 80007
Subsystem of EMBL GEMs Domibacillus tundrae PAMC 80007, a genome-scale metabolic model of Domibacillus tundrae PAMC 80007. It holds 3 reactions and 3 genes.
The model file names no subsystems; reactions are grouped by the subsystem or pathway that their identifiers have in BiGG, VMH, KEGG or MetaCyc, so a group may be only a fragment of its pathway.

- ATP + CoA + Hexadecanoate (n-C16:0) => AMP + Palmitoyl-CoA (n-C16:0CoA) + Diphosphate in the cytosol. Fatty acid  CoA ligase  hexadecanoate (EC 6.2.1.3), encoded by WP_046178609.1 or WP_046179898.1 or WP_052728646.1.
- ATP + CoA + Hexadecenoate (n-C16:1) => AMP + Hexadecenoyl-CoA (n-C16:1CoA) + Diphosphate in the cytosol. Fatty acid  CoA ligase  hexadecenoate, encoded by WP_046178609.1 or WP_046179898.1 or WP_052728646.1.
- ATP + CoA + Octadecenoate (n-C18:1) => AMP + Octadecenoyl-CoA (n-C18:1CoA) + Diphosphate in the cytosol. Fatty acid  CoA ligase  octadecenoate, encoded by WP_046178609.1 or WP_046179898.1 or WP_052728646.1.